Organism: Fusarium verticillioides 7600. Proteins placed by automatic annotation (unreviewed entries).

Sub-pathway: D-glyceraldehyde 3-phosphate and glycerone phosphate from D-glucose
Step 1 of 4: hexokinase (EC 2.7.1.1). Genes: FVEG_00957 (W7LP62), FVEG_10632 (W7MKW0)
  a D-hexose + ATP = a D-hexose 6-phosphate + ADP + H(+) [RHEA:22740]
  D-fructose + ATP = D-fructose 6-phosphate + ADP + H(+) [RHEA:16125]
Step 2 of 4: glucose-6-phosphate isomerase (EC 5.3.1.9). Genes: pgi (FVEG_04452, W7LU05)
  alpha-D-glucose 6-phosphate = beta-D-fructose 6-phosphate [RHEA:11816]
Step 3 of 4: 6-phosphofructokinase (EC 2.7.1.11). Genes: FVEG_04007 (W7LU12)
  beta-D-fructose 6-phosphate + ATP = beta-D-fructose 1,6-bisphosphate + ADP + H(+) [RHEA:16109]
Step 4 of 4: fructose-bisphosphate aldolase (EC 4.1.2.13). Genes: FVEG_08924 (W7MP61), FVEG_07455 (W7MRU7)
  beta-D-fructose 1,6-bisphosphate = D-glyceraldehyde 3-phosphate + dihydroxyacetone phosphate [RHEA:14729]

Sub-pathway: D-glyceraldehyde 3-phosphate from glycerone phosphate
Step 1 of 1: triose-phosphate isomerase (EC 5.3.1.1). Genes: FVEG_05405 (W7MA30)
  D-glyceraldehyde 3-phosphate = dihydroxyacetone phosphate [RHEA:18585]

Sub-pathway: pyruvate from D-glyceraldehyde 3-phosphate
Step 1 of 5: glyceraldehyde-3-phosphate dehydrogenase (phosphorylating) (EC 1.2.1.12); glyceraldehyde-3-phosphate dehydrogenase (NAD(P)(+)) (phosphorylating) (EC 1.2.1.59). Genes: FVEG_04927 (W7M7A8)
  D-glyceraldehyde 3-phosphate + phosphate + NAD(+) = (2R)-3-phospho-glyceroyl phosphate + NADH + H(+) [RHEA:10300]
Step 3 of 5: phosphoglycerate mutase (2,3-diphosphoglycerate-dependent) (EC 5.4.2.11); phosphoglycerate mutase (2,3-diphosphoglycerate-independent) (EC 5.4.2.12). Genes: FVEG_05781 (W7M1F8), FVEG_04687 (W7M651)
  (2R)-2-phosphoglycerate = (2R)-3-phosphoglycerate [RHEA:15901]
Step 4 of 5: phosphopyruvate hydratase (EC 4.2.1.11). Genes: FVEG_01481 (W7LFG2)
  (2R)-2-phosphoglycerate = phosphoenolpyruvate + H2O [RHEA:10164]
Step 5 of 5: pyruvate kinase (EC 2.7.1.40). Genes: FVEG_12776 (W7MTV1)
  pyruvate + ATP = phosphoenolpyruvate + ADP + H(+) [RHEA:18157]

Not placed at a step:
Other members. Genes: FVEG_01889 (W7LH61), FVEG_02067 (W7LI59), FVEG_06423 (W7M429), FVEG_05775 (W7MB23)

Pathway: glycolysis (carbohydrate degradation) in Fusarium verticillioides 7600.
